4 hydroxyphenylacetate catabolism in Vibrio coralliilyticus OCN014
Subsystem of EMBL GEMs Vibrio coralliilyticus OCN014, a genome-scale metabolic model of Vibrio coralliilyticus OCN014. It holds 8 reactions and 4 genes.
The model file names no subsystems; reactions are grouped by the subsystem or pathway that their identifiers have in BiGG, VMH, KEGG or MetaCyc, so a group may be only a fragment of its pathway.

1. 4 hydroxyphenylacetate 3 monooxygenase FADH2, EC 1.14.14.9
   Flavin adenine dinucleotide reduced + O2 + 4-Hydroxyphenylacetate => Flavin adenine dinucleotide oxidized + H2O + 3-4-Dihydroxyphenylacetate  (cytosol)
   Genes: WP_040122209.1

2. 3 4 dihydroxyphenylacetate 2 3 dioxygenase, EC 1.13.11.15
   O2 + 3-4-Dihydroxyphenylacetate => H+ + 2-Hydroxy-5-carboxymethylmuconate-Semialdehyde  (cytosol)

3. 4 carboxy 2 hydroxymuconate 6 semialdehyde dehydrogenase, EC 1.2.1.60
   H2O + Nicotinamide adenine dinucleotide + 2-Hydroxy-5-carboxymethylmuconate-Semialdehyde => 2 H+ + Nicotinamide adenine dinucleotide - reduced + 5-Carboxymethyl-2-hydroxymuconate  (cytosol)
   Genes: P6988_RS09400

4. 5 carboxymethyl 2 hydroxymuconate delta isomerase, EC 5.3.3.10
   5-Carboxymethyl-2-hydroxymuconate => 5-Carboxy-2-oxohept-3-enedioate  (cytosol)
   Genes: WP_040122427.1

5. 5 carboxy 2 oxohept 3 enedioate decarboxylation
   H+ + 5-Carboxy-2-oxohept-3-enedioate => CO2 + 2-Hydroxyhepta-2-4-dienedioate  (cytosol)
   Genes: WP_040121352.1

6. 2hh24dd hydratase
   H2O + 2-Hydroxyhepta-2-4-dienedioate => 4-Hydroxy-2-ketopimelate  (cytosol)

7. 4h2kpi Lyase, EC 4.1.2.52
   4-Hydroxy-2-ketopimelate => Pyruvate + Succinic semialdehyde  (cytosol)

8. 4 hydroxyphenylacetate 3 monooxygenase nadh, EC 1.14.14.9
   H+ + Nicotinamide adenine dinucleotide - reduced + O2 + 4-Hydroxyphenylacetate => H2O + Nicotinamide adenine dinucleotide + 3-4-Dihydroxyphenylacetate  (cytosol)
   Genes: WP_040122209.1

Genes: WP_040122209.1, P6988_RS09400, WP_040122427.1, WP_040121352.1